Tryptophan metabolism - Liquorilactobacillus mali
KEGG pathway lmal00380
Organism: Liquorilactobacillus mali (Prokaryotes > Bacteria > Bacilli > Liquorilactobacillus)
Genes are placed on KEGG's reference pathway by orthology. The organism may not use every step.
Only part of this genome's gene assignments is listed here.
Class: Metabolism > Amino acid metabolism

Reactions:
(Indol-3-yl)acetamide => Indole-3-acetate. (Indol-3-yl)acetamide + H2O <=> Indole-3-acetate + Ammonia (R03096, EC 3.5.1.4). Catalysed by amidase: LM596_01410.
2-Oxoadipate => Glutaryl-CoA. 2-Oxoadipate + CoA + NAD+ <=> Glutaryl-CoA + CO2 + NADH + H+ (R01933, EC 1.2.1.-). Catalysed by dihydrolipoyl dehydrogenase: lpdA (LM596_00460), lpdA (LM596_10175).
